Organism: Daucus carota
Source: PlantRegMap
Method: promoter scan with the factor's binding motif, no further support

Genes with the motif in their promoter (466):
DCAR_000654 DCAR_000664 DCAR_000686 DCAR_000759 DCAR_000883 DCAR_000924 DCAR_000925 DCAR_001101 DCAR_001133 DCAR_001156 DCAR_001163 DCAR_001198 DCAR_001481 DCAR_001489 DCAR_001601 DCAR_001604 DCAR_001620 DCAR_001743 DCAR_001748 DCAR_001749 DCAR_002000 DCAR_002198 DCAR_002270 DCAR_002425 DCAR_002608
DCAR_002659 DCAR_002664 DCAR_002684 DCAR_002691 DCAR_002723 DCAR_002861 DCAR_002924 DCAR_003068 DCAR_003088 DCAR_003097 DCAR_003117 DCAR_003118 DCAR_003228 DCAR_003339 DCAR_003361 DCAR_003369 DCAR_003411 DCAR_003498 DCAR_003626 DCAR_003942 DCAR_003950 DCAR_004148 DCAR_004311 DCAR_004490 DCAR_004504
DCAR_004515 DCAR_004521 DCAR_004710 DCAR_004745 DCAR_004797 DCAR_004834 DCAR_004931 DCAR_004980 DCAR_004987 DCAR_005161 DCAR_005198 DCAR_005369 DCAR_005432 DCAR_005571 DCAR_005698 DCAR_005705 DCAR_005852 DCAR_005879 DCAR_005939 DCAR_005954 DCAR_006003 DCAR_006036 DCAR_006052 DCAR_006058 DCAR_006130
DCAR_006310 DCAR_006396 DCAR_006405 DCAR_006477 DCAR_006543 DCAR_006595 DCAR_006620 DCAR_006698 DCAR_006865 DCAR_006936 DCAR_007072 DCAR_007080 DCAR_007221 DCAR_007246 DCAR_007279 DCAR_007332 DCAR_007356 DCAR_007358 DCAR_007533 DCAR_007635 DCAR_007679 DCAR_007749 DCAR_007763 DCAR_007807 DCAR_007818
DCAR_007950 DCAR_008071 DCAR_008126 DCAR_008205 DCAR_008277 DCAR_008328 DCAR_008370 DCAR_008399 DCAR_008443 DCAR_008468 DCAR_008647 DCAR_008792 DCAR_008888 DCAR_009000 DCAR_009140 DCAR_009174 DCAR_009281 DCAR_009282 DCAR_009412 DCAR_009490 DCAR_009562 DCAR_009566 DCAR_009690 DCAR_009754 DCAR_009806
DCAR_009857 DCAR_009881 DCAR_009922 DCAR_009995 DCAR_010149 DCAR_010162 DCAR_010280 DCAR_010365 DCAR_010402 DCAR_010420 DCAR_010499 DCAR_010543 DCAR_010650 DCAR_010679 DCAR_010721 DCAR_010730 DCAR_010753 DCAR_010867 DCAR_010929 DCAR_011111 DCAR_011153 DCAR_011154 DCAR_011189 DCAR_011233 DCAR_011256
DCAR_011280 DCAR_011320 DCAR_011426 DCAR_011480 DCAR_011481 DCAR_011494 DCAR_011515 DCAR_011527 DCAR_011617 DCAR_011803 DCAR_011804 DCAR_011936 DCAR_012021 DCAR_012129 DCAR_012130 DCAR_012214 DCAR_012227 DCAR_012269 DCAR_012273 DCAR_012321 DCAR_012425 DCAR_012461 DCAR_012491 DCAR_012588 DCAR_012643
DCAR_012778 DCAR_012793 DCAR_012794 DCAR_012974 DCAR_013010 DCAR_013135 DCAR_013143 DCAR_013264 DCAR_013302 DCAR_013346 DCAR_013374 DCAR_013456 DCAR_013478 DCAR_013782 DCAR_013986 DCAR_013996 DCAR_014007 DCAR_014370 DCAR_014380 DCAR_014444 DCAR_014812 DCAR_014833 DCAR_014905 DCAR_014951 DCAR_015044
DCAR_015047 DCAR_015104 DCAR_015183 DCAR_015184 DCAR_015212 DCAR_015450 DCAR_015543 DCAR_015630 DCAR_015639 DCAR_015641 DCAR_015698 DCAR_015775 DCAR_015917 DCAR_015984 DCAR_015985 DCAR_016042 DCAR_016086 DCAR_016089 DCAR_016169 DCAR_016196 DCAR_016214 DCAR_016345 DCAR_016352 DCAR_016627 DCAR_016758
DCAR_016761 DCAR_016762 DCAR_016763 DCAR_016764 DCAR_016765 DCAR_016766 DCAR_016798 DCAR_016803 DCAR_016826 DCAR_016933 DCAR_017064 DCAR_017099 DCAR_017152 DCAR_017207 DCAR_017229 DCAR_017331 DCAR_017348 DCAR_017432 DCAR_017459 DCAR_017492 DCAR_017504 DCAR_017509 DCAR_017661 DCAR_017738 DCAR_017873
DCAR_017892 DCAR_017895 DCAR_017904 DCAR_018037 DCAR_018122 DCAR_018134 DCAR_018214 DCAR_018330 DCAR_018358 DCAR_018429 DCAR_018462 DCAR_018484 DCAR_018485 DCAR_018498 DCAR_018539 DCAR_018706 DCAR_018729 DCAR_018860 DCAR_018861 DCAR_018918 DCAR_018959 DCAR_018972 DCAR_019006 DCAR_019145 DCAR_019196
DCAR_019271 DCAR_019333 DCAR_019432 DCAR_019434 DCAR_019445 DCAR_019512 DCAR_019539 DCAR_019565 DCAR_019570 DCAR_019583 DCAR_019607 DCAR_019746 DCAR_019762 DCAR_019770 DCAR_019798 DCAR_019806 DCAR_019816 DCAR_019820 DCAR_019826 DCAR_019898 DCAR_019935 DCAR_019963 DCAR_020306 DCAR_020349 DCAR_020446
DCAR_020540 DCAR_020637 DCAR_020826 DCAR_020908 DCAR_020957 DCAR_021034 DCAR_021084 DCAR_021107 DCAR_021358 DCAR_021449 DCAR_021462 DCAR_021508 DCAR_021523 DCAR_021527 DCAR_021549 DCAR_021702 DCAR_021726 DCAR_021727 DCAR_021763 DCAR_021994 DCAR_022018 DCAR_022066 DCAR_022143 DCAR_022166 DCAR_022183
DCAR_022517 DCAR_022589 DCAR_022658 DCAR_022659 DCAR_022748 DCAR_022832 DCAR_022853 DCAR_022898 DCAR_022937 DCAR_022983 DCAR_023135 DCAR_023210 DCAR_023221 DCAR_023284 DCAR_023316 DCAR_023387 DCAR_023482 DCAR_023575 DCAR_023627 DCAR_023639 DCAR_023657 DCAR_023663 DCAR_023853 DCAR_023862 DCAR_024003
DCAR_024044 DCAR_024048 DCAR_024069 DCAR_024107 DCAR_024181 DCAR_024269 DCAR_024389 DCAR_024449 DCAR_024476 DCAR_024711 DCAR_024781 DCAR_024818 DCAR_024913 DCAR_024935 DCAR_025080 DCAR_025099 DCAR_025134 DCAR_025160 DCAR_025186 DCAR_025233 DCAR_025355 DCAR_025461 DCAR_025471 DCAR_025558 DCAR_025564
DCAR_025565 DCAR_025575 DCAR_025642 DCAR_025752 DCAR_025824 DCAR_025854 DCAR_025858 DCAR_026012 DCAR_026093 DCAR_026157 DCAR_026273 DCAR_026311 DCAR_026361 DCAR_026392 DCAR_026458 DCAR_026476 DCAR_026578 DCAR_026594 DCAR_026807 DCAR_026879 DCAR_026954 DCAR_026955 DCAR_027125 DCAR_027215 DCAR_027500
DCAR_027570 DCAR_027650 DCAR_027860 DCAR_027868 DCAR_027938 DCAR_027992 DCAR_028110 DCAR_028133 DCAR_028211 DCAR_028505 DCAR_028736 DCAR_028739 DCAR_028797 DCAR_028855 DCAR_028929 DCAR_028930 DCAR_028987 DCAR_028988 DCAR_029016 DCAR_029115 DCAR_029126 DCAR_029216 DCAR_029236 DCAR_029288 DCAR_029429
DCAR_029534 DCAR_029621 DCAR_029637 DCAR_029899 DCAR_030154 DCAR_030288 DCAR_030296 DCAR_030328 DCAR_030382 DCAR_030461 DCAR_030463 DCAR_030528 DCAR_030710 DCAR_030714 DCAR_030730 DCAR_030752 DCAR_030866 DCAR_030867 DCAR_030870 DCAR_030871 DCAR_030904 DCAR_030932 DCAR_030962 DCAR_031067 DCAR_031119
DCAR_031134 DCAR_031185 DCAR_031204 DCAR_031225 DCAR_031328 DCAR_031487 DCAR_031505 DCAR_031545 DCAR_031673 DCAR_031708 DCAR_031806 DCAR_031863 DCAR_031958 DCAR_032000 DCAR_032259 DCAR_032526

Regulon: DCAR_004466 targets
